2792979.9 (emmamglass/bacterialvaginosis_interactions): Lysine biosynthesis
Organism: Gardnerella swidsinskii
4 reactions and 8 genes.
The model file names no subsystems; reactions are grouped by the subsystem or pathway that their identifiers have in BiGG, VMH, KEGG or MetaCyc, so a group may be only a fragment of its pathway.
Gene identifiers with a prefix, such as mfi:DSM1535_2423, appear to be sequence matches in KEGG and can belong to other species.

reaction | equation | compartment | EC | gene rule | PMID
rxn02011_c: Udp-N-Acetylmuramoyl-L-Alanyl-D-Glutamate:(L)-Meso-2,6-Diaminoheptanedioate Gamma-Ligase (Adp-Forming) | meso-2,6-Diaminopimelate + UDP-N-acetylmuramoyl-L-alanyl-D-glutamate + ATP => UDP-N-acetylmuramoyl-L-alanyl-D-gamma-glutamyl-meso-2-6-diaminopimelate + ADP + Phosphate + H+ | cytosol | 6.3.2.13 | mfi:DSM1535_2423 or sclf:BB341_21610 or smur:BWP33_05770 or blo:BL1356 | -
rxn13914_c: UDP-N-acetylmuramoyl-L-alanyl-D-glutamyl-meso-2,6-diaminopimeloyl-D-alanyl-D-alanine synthetase | Ala-Ala + ATP + UDP-N-acetylmuramoyl-L-alanyl-D-gamma-glutamyl-meso-2-6-diaminopimelate <=> ADP + Phosphate + H+ + UDP-N-acetylmuramoyl-L-alanyl-D-glutamyl-6-carboxy-L-lysyl-D-alanyl- D-alanine | cytosol | 6.3.2.10, 6.3.2.15 | slac:SKTS_14590 or gva:HMPREF0424_1105 | -
rxn03086_c: Acetyl-L,L-diaminopimelate aminotransferase | N-acetyl-LL-2,6-diaminopimelate + 2-Oxoglutarate <=> L-2-Acetamido-6-oxopimelate + L-Glutamate | cytosol | 2.6.1.- | ppy:PPE_03297 | -
rxn01973_c: N-Succinyl-LL-2,6-diaminoheptanedioate amidohydrolase | N-Succinyl-L-2,6-diaminopimelate + H2O <=> LL-2,6-Diaminopimelate + Succinate | cytosol | 3.5.1.18 | smn:SMA_1759 | -

Genes: mfi:DSM1535_2423, sclf:BB341_21610, smur:BWP33_05770, blo:BL1356, slac:SKTS_14590, gva:HMPREF0424_1105, ppy:PPE_03297, smn:SMA_1759